# Pentose and glucuronate interconversions - Pistacia vera (pistachio)
KEGG pathway pvy00040
Organism: Pistacia vera (pistachio) (Eukaryotes > Plants > Eudicots > Sumac family)
Derived from the reference map by orthology, which does not show that the pathway is active here.
Class: Metabolism > Carbohydrate metabolism

Pectin degradation (module M00081, complete in this genome)
1) Pectin => Pectate. Pectin + n H2O <=> n Methanol + Pectate (R02362, EC 3.1.1.11). Catalysed by pectinesterase: 116107786, 116110224, 116110396, 116110398, 116110400, 116110414, 116110447, 116110951, 116112083, 116112159, 116114029, 116114031, 116114134, 116114529, 116116036, 116117034, 116117592, 116118740, 116122141, 116122183, 116123042, 116124006, 116124314, 116126511, 116126528, 116126543, 116127082, 116128100, 116128101, 116128102, 116128104, 116129642, 116130699, 116131345, 116131401, 116132618, 116133882, 116135603, 116135604, 116135605, 116135607, 116135754, 116138413, 116142667, 116144465, 116144717, 116145352, 116146696.
2) Pectate => Digalacturonate. Pectate + H2O <=> Digalacturonate + Pectate (R02360, EC 3.2.1.15). Catalysed by polygalacturonase: 116106923, 116108142, 116108143, 116110007, 116115915, 116115917, 116115927, 116115943, 116115948, 116116005, 116119946, 116119950, 116121036, 116121807, 116122352, 116122660, 116123860, 116124529, 116124530, 116129378, 116130871, 116131105, 116131134, 116131144, 116131175, 116132271, 116145062, 116145992.
3) Digalacturonate => D-Galacturonate. Digalacturonate + H2O <=> 2 D-Galacturonate (R07413, EC 3.2.1.67). Catalysed by galacturan 1,4-alpha-galacturonidase: 116106168, 116108083, 116113430, 116123057, 116123058, 116126315, 116126319, 116135649, 116135652, 116141675, 116143422, 116144855, 116145046, 116145994.

UDP-GlcA biosynthesis, myo-inositol => GlcA => UDP-GlcA (module M00994, complete in this genome)
1) myo-Inositol => D-Glucuronate. myo-Inositol + Oxygen <=> D-Glucuronate + H2O (R01184, EC 1.13.99.1). Catalysed by inositol oxygenase: 116112925, 116113107, 116116069, 116121261, 116121267, 116139026.
2) D-Glucuronate <=> D-Glucuronate 1-phosphate. ATP + D-Glucuronate <=> ADP + D-Glucuronate 1-phosphate (R01476, EC 2.7.1.43). Catalysed by glucuronokinase: 116118346.
3) D-Glucuronate 1-phosphate <=> UDP-glucuronate. UTP + D-Glucuronate 1-phosphate <=> Diphosphate + UDP-glucuronate (R01381, EC 2.7.7.64). Catalysed by UDP-sugar pyrophosphorylase: 116116047, 116140087.

Further reactions
- UDP-glucose <=> UDP-glucuronate. UDP-glucose + H2O + 2 NAD+ <=> UDP-glucuronate + 2 NADH + 2 H+ (R00286, EC 1.1.1.22). Catalysed by UDPglucose 6-dehydrogenase: 116115621, 116116788, 116124753, 116127859.
- D-Glucuronate <=> L-Gulonate. L-Gulonate + NADP+ <=> D-Glucuronate + NADPH + H+ (R01481, EC 1.1.1.2). Catalysed by alcohol dehydrogenase (NADP+): 116111971, 116113983, 116114970, 116114971, 116114984, 116114986, 116114987, 116114988, 116143432.
- Xylitol <=> D-Xylulose. Xylitol + NAD+ <=> D-Xylulose + NADH + H+ (R01896, EC 1.1.1.14). Catalysed by L-iditol 2-dehydrogenase: 116138984, 116138987.
- D-Xylulose <=> D-Xylulose 5-phosphate. ATP + D-Xylulose <=> ADP + D-Xylulose 5-phosphate (R01639, EC 2.7.1.17). Catalysed by xylulokinase: 116111365, 116135292.
- D-Glucose 1-phosphate => UDP-glucose. UTP + D-Glucose 1-phosphate <=> Diphosphate + UDP-glucose (R00289, EC 2.7.7.64, 2.7.7.9). Catalysed by UTP--glucose-1-phosphate uridylyltransferase: 116109366, 116134342; UDP-sugar pyrophosphorylase: 116116047, 116140087.
- D-Xylose <=> D-Xylulose (R01432, EC 5.3.1.5). Catalysed by xylose isomerase: 116135546, 116140594.
- Pectate => D-Galacturonate. Pectate + H2O <=> D-Galacturonate + Pectate (R01982, EC 3.2.1.15, 3.2.1.67). Catalysed by polygalacturonase: 116106923, 116108142, 116108143, 116110007, 116115915, 116115917, 116115927, 116115943, 116115948, 116116005, 116119946, 116119950, 116121036, 116121807, 116122352, 116122660, 116123860, 116124529, 116124530, 116129378, 116130871, 116131105, 116131134, 116131144, 116131175, 116132271, 116145062, 116145992; galacturan 1,4-alpha-galacturonidase: 116106168, 116108083, 116113430, 116123057, 116123058, 116126315, 116126319, 116135649, 116135652, 116141675, 116143422, 116144855, 116145046, 116145994.
- Pectate => 4-(4-Deoxy-alpha-D-gluc-4-enuronosyl)-D-galacturonate. Pectate <=> 4-(4-Deoxy-alpha-D-gluc-4-enuronosyl)-D-galacturonate + Pectate (R02361, EC 4.2.2.2). Catalysed by pectate lyase: 116107993, 116108213, 116112263, 116116964, 116117064, 116117065, 116119729, 116122115, 116123348, 116123433, 116128421, 116133383, 116134741, 116134788, 116136805, 116137281, 116146040.
- D-Ribulose 5-phosphate <=> D-Xylulose 5-phosphate (R01529, EC 5.1.3.1). Catalysed by ribulose-phosphate 3-epimerase: 116110308, 116139636.
- D-Ribulose <=> D-Ribulose 5-phosphate. ATP + D-Ribulose <=> ADP + D-Ribulose 5-phosphate (R01526, EC 2.7.1.47). Catalysed by D-ribulokinase: 116112348; D-ribulokinase: 116130006.

Modules complete in this genome
- Pectin degradation (M00081)
- UDP-GlcA biosynthesis, myo-inositol => GlcA => UDP-GlcA (M00994)
